One subsystem of EMBL GEMs Paenibacillus bovis BD3526, a genome-scale metabolic model of Paenibacillus bovis BD3526: 12 reactions and 12 genes.
The model file names no subsystems; reactions are grouped by the subsystem or pathway that their identifiers have in BiGG, VMH, KEGG or MetaCyc, so a group may be only a fragment of its pathway.

reaction | equation | compartment | EC | gene rule | PMID
2-dehydro-3-deoxy-phosphogluconate aldolase | 2-Dehydro-3-deoxy-D-gluconate 6-phosphate → Glyceraldehyde 3-phosphate + Pyruvate | cytosol | 4.1.2.55 | WP_060536089.1 | -
Transaldolase | Glyceraldehyde 3-phosphate + Sedoheptulose 7-phosphate ⇌ D-Erythrose 4-phosphate + D-Fructose 6-phosphate | cytosol | 2.2.1.2 | WP_060534277.1 | -
Sedoheptulose 1,7-bisphosphate D-glyceraldehyde-3-phosphate-lyase | Sedoheptulose 1,7-bisphosphate ⇌ Dihydroxyacetone phosphate + D-Erythrose 4-phosphate | cytosol | 4.1.2.13 | - | -
Transketolase | D-Erythrose 4-phosphate + D-Xylulose 5-phosphate ⇌ D-Fructose 6-phosphate + Glyceraldehyde 3-phosphate | cytosol | 2.2.1.1 | WP_060533556.1 | -
Transketolase | Alpha-D-Ribose 5-phosphate + D-Xylulose 5-phosphate ⇌ Glyceraldehyde 3-phosphate + Sedoheptulose 7-phosphate | cytosol | 2.2.1.1 | WP_060533556.1 | -
Phosphofructokinase (s7p) | ATP + Sedoheptulose 7-phosphate → ADP + H+ + Sedoheptulose 1,7-bisphosphate | cytosol | 2.7.1.11 | WP_060534155.1 | -
Glucose 6-phosphate dehydrogenase | D-Glucose 6-phosphate + NADP+ ⇌ 6-phospho-D-glucono-1,5-lactone + H+ + NADPH | cytosol | 1.1.1.49 | WP_060536303.1 | -
6-phosphogluconolactonase | 6-phospho-D-glucono-1,5-lactone + H2O → 6-Phospho-D-gluconate + H+ | cytosol | 3.1.1.31 | WP_060532307.1 or WP_060534614.1 | -
Phosphogluconate dehydrogenase | 6-Phospho-D-gluconate + NADP+ → CO2 + NADPH + D-Ribulose 5-phosphate | cytosol | 1.1.1.44 | WP_060532269.1 or WP_060535742.1 | -
Ribulose 5-phosphate 3-epimerase | D-Ribulose 5-phosphate ⇌ D-Xylulose 5-phosphate | cytosol | 5.1.3.1 | WP_060535704.1 | -
Ribose-5-phosphate isomerase | Alpha-D-Ribose 5-phosphate ⇌ D-Ribulose 5-phosphate | cytosol | 5.3.1.6 | WP_060534288.1 | -
Glucose 6 phosphate isomerase | D-Glucose 6-phosphate ⇌ Beta D glucose 6 phosphate | cytosol | 5.3.1.9 | WP_046213045.1 | -

Subsystem: Pentose phosphate pathway